AGORA2 Peptoniphilus phoceensis SIT15: CoA synthesis
Organism: Peptoniphilus phoceensis SIT15
10 reactions and 6 genes.
Reactions are grouped by the subsystem they have in other AGORA2 strains.

1. pantothenate synthase (PANTS), EC 6.3.2.1
   beta-alanine + ATP + (R)-Pantoate => AMP + H+ + (R)-Pantothenate + Diphosphate  (cytoplasm)
   Genes: BN3657_RS08355

2. Pantothenate Kinase (PNTK), EC 2.7.1.33
   ATP + (R)-Pantothenate => D-4-Phosphopantothenate + ADP + H+  (cytoplasm)
   Genes: BN3657_RS01655 or BN3657_RS05005

3. Phosphopantothenate-Cysteine Ligase (PPNCL3), EC 6.3.2.-, 6.3.2.5
   D-4-Phosphopantothenate + ATP + L-cysteine => N-((R)-4-Phosphopantothenoyl)-L-cysteine + AMP + H+ + Diphosphate  (cytoplasm)
   Genes: BN3657_RS06030

4. Phosphopantothenoylcysteine Decarboxylase (PPCDC), EC 4.1.1.36
   N-((R)-4-Phosphopantothenoyl)-L-cysteine + H+ => CO2 + Pantetheine 4-phosphate  (cytoplasm)
   Genes: BN3657_RS06030

5. Phosphopantetheine Adenylyltransferase (Ec 2.7.7.3) (PTPAT)
   ATP + H+ + Pantetheine 4-phosphate => Dephospho-CoA + Diphosphate  (cytoplasm)
   Genes: BN3657_RS05405

6. Dephospho Coenzyme A Kinase (DPCOAK), EC 2.7.1.24
   ATP + Dephospho-CoA => ADP + CoA + H+  (cytoplasm)
   Genes: BN3657_RS01010

7. ATP:Pantothenate 4-Phosphotransferase (r0578), EC 2.7.1.33
   ATP + pantetheine <=> ADP + H+ + Pantetheine 4-phosphate  (cytoplasm)
   Genes: BN3657_RS01655 or BN3657_RS05005

8. (R)-4-Phosphopantothenate:L-Cysteine Ligase Ec:6.3.2.5 (r0671)
   D-4-Phosphopantothenate + CTP + L-cysteine => N-((R)-4-Phosphopantothenoyl)-L-cysteine + CMP + H+ + Diphosphate  (cytoplasm)
   Genes: BN3657_RS06030

9. acyl-carrier protein synthase (ACPS1), EC 2.7.8.7
   apoprotein + CoA => acyl carrier protein + H+ + adenosine 3,5-bismonophosphate(4-)  (cytoplasm)

10. [acyl-carrier-protein] phosphodiesterase (ACPpds), EC 3.1.4.14
   acyl carrier protein + H2O => apoprotein + H+ + Pantetheine 4-phosphate  (cytoplasm)

Genes: BN3657_RS01010, BN3657_RS08355, BN3657_RS01655, BN3657_RS05005, BN3657_RS06030, BN3657_RS05405